A KEGG organism pathway
Organism: Macrococcoides caseolyticum (Prokaryotes > Bacteria > Bacilli > Macrococcoides)
The steps and any description are KEGG's general ones. This genome's genes are matched to them by orthology.

Reactions:
  Succinate + Quinone => Fumarate + Hydroquinone. Quinone + Succinate <=> Hydroquinone + Fumarate (R02164, EC 1.3.5.1). Catalysed by succinate dehydrogenase flavoprotein subunit: sdhA (MCCL_1318); succinate dehydrogenase iron-sulfur subunit: sdhB (MCCL_1317); succinate dehydrogenase cytochrome b subunit: sdhC (MCCL_1319).

Other genes on the map:
  MCCL_0566: conserved hypothetical protein [K03885; EC 1.6.5.9]
  qcrA (MCCL_1113): menaquinol-cytochrome c oxidoreductase, iron-sulfur subunit [K03886; EC 7.1.1.8]
  qcrB (MCCL_1112): menaquinol-cytochrome c oxidoreductase, cytochrome b subunit [K03887; EC 7.1.1.8]
  qcrC (MCCL_1111): menaquinol-cytochrome c reductase cytochrome b/c subunit [K03888; EC 7.1.1.8]
  ctaB (MCCL_0731): protoheme IX farnesyltransferase [K02257; EC 2.5.1.141]
  MCCL_0735: conserved hypothetical protein [K02277; EC 7.1.1.9]
  ctaE (MCCL_0734): cytochrome c oxidase subunit III [K02276; EC 7.1.1.9]
  ctaD (MCCL_0733): cytochrome c oxidase subunit I [K02274; EC 7.1.1.9]
  MCCL_1091: cytochrome c oxidase (b(o/a)3-type) chain I [K02274; EC 7.1.1.9]
  ctaC (MCCL_0732): cytochrome c oxidase polypeptide II precursor (Cytochrome aa3 subunit 2) homolog [K02275; EC 7.1.1.9]
  MCCL_1090: cytochrome c oxidase (b(o/a)3-type) chain II homolog [K02275; EC 7.1.1.9]
  ctaA (MCCL_0730): cytochrome aa3 controlling protein homolog [K02259; EC 1.17.99.9]
  cyoB (MCCL_0703): cytochrome [K00425; EC 7.1.1.7]
  ubiquinol: oxidase subunit I [K00425, K00426; EC 7.1.1.7, 7.1.1.7]
  cyoA (MCCL_0704): cytochrome [K00426; EC 7.1.1.7]
  atpA (MCCL_1759): ATP synthase alpha subunit [K02111; EC 7.1.2.2, 7.2.2.1]
  atpD (MCCL_1757): ATP synthase beta subunit [K02112; EC 7.1.2.2, 7.2.2.1]
  atpG (MCCL_1758): ATP synthase gamma subunit [K02115]
  atpH (MCCL_1760): ATP synthase delta subunit [K02113]
  atpC (MCCL_1756): ATP synthase F1 epsilon subunit [K02114]
  atpB (MCCL_1762): ATP synthase a subunit [K02108]
  atpF (MCCL_1761): ATP synthase b subunit [K02109]
  MCCL_1654: manganese-dependent inorganic pyrophosphatase homolog [K15986; EC 3.6.1.1]
  ppk (MCCL_1575): polyphosphate kinase [K00937; EC 2.7.4.1]

Compounds on the reference map, across all species:
H2O; ATP; NAD+; NADH; Oxygen; ADP; Orthophosphate; Diphosphate; Succinate; FMN; H+; Fumarate; Ubiquinol; Ubiquinone; Cytochrome c; Triphosphate

This pathway is Oxidative phosphorylation - Macrococcoides caseolyticum.
KEGG pathway mcl00190
Class: Metabolism > Energy metabolism

Modules complete in this genome:
  Cytochrome bc1 complex respiratory unit (M00151)
  Cytochrome c oxidase, prokaryotes (M00155)
